Organism: Capsicum annuum
Source: MapMan bin assignment (PLAZA 5.0)

Genes assigned to this bin (2):
- CAN.G1095.22
- CAN.G759.4

MapMan bin: Protein modification > phosphorylation > protein serine/threonine phosphatase superfamily > PPP Fe-Zn-dependent phosphatase families > Shewanella-like phosphatase (SLP)
Identifier: 18.4.25.1.8
Parent bin: Protein modification > phosphorylation > protein serine/threonine phosphatase superfamily > PPP Fe-Zn-dependent phosphatase families
